CTP biosynthesis via salvage pathway in Pseudidiomarina piscicola

Class: Pyrimidine metabolism. Proteins placed by automatic annotation (unreviewed entries).

Sub-pathway: CTP from cytidine
Step 1 of 3: uridine/cytidine kinase (EC 2.7.1.48). Genes: udk (PSI9734_00837, A0A6S6WL39)
  uridine + ATP = UMP + ADP + H(+) [RHEA:16825]
  cytidine + ATP = CMP + ADP + H(+) [RHEA:24674]
